Peptidyl-diphthamide biosynthesis in Tolypocladium ophioglossoides CBS 100239

Class: Protein modification. Proteins placed by automatic annotation (unreviewed entries).

Member: 2-(3-amino-3-carboxypropyl)histidine synthase (EC 2.5.1.108). Genes: TOPH_00912 (A0A0L0NJY7)
  L-histidyl-[translation elongation factor 2] + S-adenosyl-L-methionine = 2-[(3S)-amino-3-carboxypropyl]-L-histidyl-[translation elongation factor 2] + S-methyl-5'-thioadenosine + H(+) [RHEA:36783]
Member: diphthine methyl ester synthase (EC 2.1.1.314). Genes: TOPH_02374 (A0A0L0NGN5)
  2-[(3S)-amino-3-carboxypropyl]-L-histidyl-[translation elongation factor 2] + 4 S-adenosyl-L-methionine = diphthine methyl ester-[translation elongation factor 2] + 4 S-adenosyl-L-homocysteine + 3 H(+) [RHEA:42652]
Member. Genes: TOPH_01191 (A0A0L0NK15)
  [3Fe-4S](1+)-[protein] + Fe(2+)-[Dph3] = [3Fe-4S](0)-[protein] + Fe(3+)-[Dph3] [RHEA:71235]
  2 [3Fe-4S](0)-[protein] + 2 Fe(2+)-[Dph3] + NADH = 2 [4Fe-4S](1+)-[protein] + 2 [Dph3] + NAD(+) + H(+) [RHEA:71239]
Other members. Genes: TOPH_01929 (A0A0L0NJC0)
